Organism: Agromyces protaetiae. Proteins placed by automatic annotation (unreviewed entries).

Sub-pathway: L-leucine from 3-methyl-2-oxobutanoate
Step 1 of 4: 2-isopropylmalate synthase (EC 2.3.3.13). Genes: leuA (ET445_13110, A0A4P6FJG5)
  3-methyl-2-oxobutanoate + acetyl-CoA + H2O = (2S)-2-isopropylmalate + CoA + H(+) [RHEA:21524]
Step 2 of 4: 3-isopropylmalate dehydratase (EC 4.2.1.33). Genes: leuD (ET445_10845, A0A4P6FGZ9), leuC (ET445_10840, A0A4P6FIH2)
  (2R,3S)-3-isopropylmalate = (2S)-2-isopropylmalate [RHEA:32287]
Step 4 of 4: branched-chain-amino-acid transaminase (EC 2.6.1.42). Genes: ET445_10465 (A0A4P6FDA3)
  L-leucine + 2-oxoglutarate = 4-methyl-2-oxopentanoate + L-glutamate [RHEA:18321]
  L-isoleucine + 2-oxoglutarate = (S)-3-methyl-2-oxopentanoate + L-glutamate [RHEA:24801]
  L-valine + 2-oxoglutarate = 3-methyl-2-oxobutanoate + L-glutamate [RHEA:24813]

Pathway: L-leucine biosynthesis (amino-acid biosynthesis) in Agromyces protaetiae.
